O-Antigen nucleotide sugar biosynthesis - Oceanicola sp. D3
KEGG pathway ocd00541
Organism: Oceanicola sp. D3 (Prokaryotes > Bacteria > Alphaproteobacteria > Oceanicola)
Projected from a reference pathway through KEGG orthologs, so not all of it need apply to this organism.
Only part of this genome's gene assignments is listed here.
Class: Metabolism > Glycan biosynthesis and metabolism

dTDP-L-Rha biosynthesis, Glc-1P => dTDP-L-Rha (module M00793, complete in this genome)
1) D-Glucose 1-phosphate => dTDP-glucose. dTTP + D-Glucose 1-phosphate <=> Diphosphate + dTDP-glucose (R02328, EC 2.7.7.24). Catalysed by glucose-1-phosphate thymidylyltransferase: rfbA (FHY55_01925).
2) dTDP-glucose => dTDP-4-oxo-6-deoxy-D-glucose. dTDP-glucose <=> dTDP-4-oxo-6-deoxy-D-glucose + H2O (R06513, EC 4.2.1.46). Catalysed by dTDP-glucose 4,6-dehydratase: rfbB (FHY55_01920).
3) dTDP-4-oxo-6-deoxy-D-glucose <=> dTDP-4-dehydro-beta-L-rhamnose (R06514, EC 5.1.3.13). Catalysed by dTDP-4-dehydrorhamnose 3,5-epimerase: rfbC (FHY55_01915).
4) dTDP-4-dehydro-beta-L-rhamnose => dTDP-L-rhamnose. dTDP-L-rhamnose + NADP+ <=> dTDP-4-dehydro-beta-L-rhamnose + NADPH + H+ (R02777, EC 1.1.1.133). Catalysed by dTDP-4-dehydrorhamnose reductase: rfbD (FHY55_01910).

CMP-KDO biosynthesis, ribulose-5P => CMP-KDO (module M00063, partly present)
1) D-Ribulose 5-phosphate <=> D-Arabinose 5-phosphate. D-Arabinose 5-phosphate <=> D-Ribulose 5-phosphate (R01530, EC 5.3.1.13). Catalysed by arabinose-5-phosphate isomerase: FHY55_01115.
2) D-Arabinose 5-phosphate => 3-Deoxy-D-manno-octulosonate 8-phosphate. 3-Deoxy-D-manno-octulosonate 8-phosphate + Orthophosphate <=> Phosphoenolpyruvate + D-Arabinose 5-phosphate + H2O (R03254, EC 2.5.1.55). Catalysed by 2-dehydro-3-deoxyphosphooctonate aldolase (KDO 8-P synthase): FHY55_07475.
3) 3-Deoxy-D-manno-octulosonate 8-phosphate => 3-Deoxy-D-manno-octulosonate. Reaction R03350.
4) 3-Deoxy-D-manno-octulosonate => CMP-3-deoxy-D-manno-octulosonate. CTP + 3-Deoxy-D-manno-octulosonate <=> Diphosphate + CMP-3-deoxy-D-manno-octulosonate (R03351, EC 2.7.7.38). Catalysed by 3-deoxy-manno-octulosonate cytidylyltransferase (CMP-KDO synthetase): FHY55_01185.

Further reactions
- UDP-glucose => UDP-glucuronate. UDP-glucose + H2O + 2 NAD+ <=> UDP-glucuronate + 2 NADH + 2 H+ (R00286, EC 1.1.1.22). Catalysed by UDPglucose 6-dehydrogenase: FHY55_01895.
- UDP-N-acetyl-2-amino-2-deoxy-D-glucuronate => UDP-2-acetamido-2-deoxy-alpha-D-ribo-hex-3-uluronate. UDP-N-acetyl-2-amino-2-deoxy-D-glucuronate + NAD+ <=> UDP-2-acetamido-2-deoxy-alpha-D-ribo-hex-3-uluronate + NADH + H+ (R10140, EC 1.1.1.335). Catalysed by UDP-N-acetyl-2-amino-2-deoxyglucuronate dehydrogenase: FHY55_10395.
- N,N'-Diacetyllegionaminate => CMP-N,N'-diacetyllegionaminate. CTP + N,N'-Diacetyllegionaminate <=> CMP-N,N'-diacetyllegionaminate + Diphosphate (R10182, EC 2.7.7.82). Catalysed by CMP-N,N'-diacetyllegionaminic acid synthase: FHY55_17140.
- D-Mannose 1-phosphate <=> GDP-mannose. GTP + D-Mannose 1-phosphate <=> Diphosphate + GDP-mannose (R00885, EC 2.7.7.13). Catalysed by mannose-1-phosphate guanylyltransferase / mannose-6-phosphate isomerase: FHY55_07600.
- D-Glucose 1-phosphate <=> UDP-glucose. UTP + D-Glucose 1-phosphate <=> Diphosphate + UDP-glucose (R00289, EC 2.7.7.9). Catalysed by UTP--glucose-1-phosphate uridylyltransferase: galU (FHY55_01175), FHY55_12735.
- N-Acetyl-alpha-D-glucosamine 1-phosphate => UDP-N-acetyl-alpha-D-glucosamine. UTP + N-Acetyl-alpha-D-glucosamine 1-phosphate <=> Diphosphate + UDP-N-acetyl-alpha-D-glucosamine (R00416, EC 2.7.7.23). Catalysed by bifunctional UDP-N-acetylglucosamine pyrophosphorylase / glucosamine-1-phosphate N-acetyltransferase: glmU (FHY55_13285).

Modules complete in this genome
- dTDP-L-Rha biosynthesis, Glc-1P => dTDP-L-Rha (M00793)
